A KEGG organism pathway
Organism: Streptomyces luomodiensis (Prokaryotes > Bacteria > Actinomycetota > Streptomyces)
Derived from the reference map by orthology, which does not show that the pathway is active here.

Reactions
* Trinitrotoluene => 4-Hydroxylamino-2,6-dinitrotoluene. Trinitrotoluene + 2 NADPH + 2 H+ <=> 4-Hydroxylamino-2,6-dinitrotoluene + 2 NADP+ + H2O (R08014, EC 1.-.-.-). Catalysed by N-ethylmaleimide reductase: PS467_01575, PS467_08530.
* Trinitrotoluene => 4-Hydroxylamino-2,6-dinitrotoluene. Trinitrotoluene + 2 NADH + 2 H+ <=> 4-Hydroxylamino-2,6-dinitrotoluene + 2 NAD+ + H2O (R08017, EC 1.-.-.-). Catalysed by N-ethylmaleimide reductase: PS467_01575, PS467_08530.
* Trinitrotoluene => 2-Hydroxylamino-4,6-dinitrotoluene. Trinitrotoluene + 2 NADH + 2 H+ <=> 2-Hydroxylamino-4,6-dinitrotoluene + 2 NAD+ + H2O (R08042, EC 1.-.-.-). Catalysed by N-ethylmaleimide reductase: PS467_01575, PS467_08530.

This pathway is Nitrotoluene degradation - Streptomyces luomodiensis.
KEGG pathway sluo00633
Class: Metabolism > Xenobiotics biodegradation and metabolism
